One subsystem of EMBL GEMs Streptomyces fulvoviolaceus NRRL B 2870, a genome-scale metabolic model of Streptomyces fulvoviolaceus NRRL B 2870: 12 reactions and 22 genes.
The model file names no subsystems; reactions are grouped by the subsystem or pathway that their identifiers have in BiGG, VMH, KEGG or MetaCyc, so a group may be only a fragment of its pathway.

1. Oxoglutarate dehydrogenase (dihydrolipoamide S-succinyltransferase), EC 2.3.1.61
   Coenzyme A + S Succinyldihydrolipoamide -> Succinyl-CoA + Dihydrolipoamide  (cytosol)
   Genes: WP_030596747.1

2. Succinyl-CoA synthetase (ADP-forming), EC 6.2.1.5
   ATP + Coenzyme A + Succinate <-> ADP + Phosphate + Succinyl-CoA  (cytosol)
   Genes: WP_030597616.1 and WP_030597619.1

3. Fumarate reductase
   Fumarate + Menaquinol 8 -> Menaquinone 8 + Succinate  (cytosol)
   Genes: (WP_007384241.1 and WP_030594832.1 and WP_030597425.1 and WP_030597428.1) or (WP_007384241.1 and WP_030594836.1 and WP_030597425.1 and WP_030597428.1) or (WP_007384241.1 and WP_030597425.1 and WP_030597428.1 and WP_030597430.1)

4. Fumarate reductase, EC 1.3.99.1
   2-Demethylmenaquinol 8 + Fumarate -> 2-Demethylmenaquinone 8 + Succinate  (cytosol)
   Genes: (WP_007384241.1 and WP_030594832.1 and WP_030597425.1 and WP_030597428.1) or (WP_007384241.1 and WP_030594836.1 and WP_030597425.1 and WP_030597428.1) or (WP_007384241.1 and WP_030597425.1 and WP_030597428.1 and WP_030597430.1)

5. Fumarase, EC 4.2.1.2
   Fumarate + H2O <-> L-Malate  (cytosol)
   Genes: WP_030594905.1 or WP_030594910.1

6. Malate dehydrogenase, EC 1.1.1.37
   L-Malate + Nicotinamide adenine dinucleotide <-> H+ + Nicotinamide adenine dinucleotide - reduced + Oxaloacetate  (cytosol)
   Genes: WP_030597555.1

7. Citrate synthase, EC 2.3.3.3
   Acetyl-CoA + H2O + Oxaloacetate -> Citrate + Coenzyme A + H+  (cytosol)
   Genes: WP_030595569.1 or WP_030600973.1 or WP_030605495.1 or WP_030605498.1 or WP_043454576.1

8. Aconitase, EC 4.2.1.3
   Citrate <-> Isocitrate  (cytosol)
   Genes: WP_030605864.1

9. Isocitrate dehydrogenase (NADP), EC 1.1.1.42
   Isocitrate + Nicotinamide adenine dinucleotide phosphate <-> 2-Oxoglutarate + CO2 + Nicotinamide adenine dinucleotide phosphate - reduced  (cytosol)
   Genes: WP_030598340.1

10. 2 oxoglutarate decarboxylase, EC 4.1.1.71
   2-Oxoglutarate + H+ -> CO2 + Succinic semialdehyde  (cytosol)
   Genes: WP_030597199.1

11. Citrate lyase, EC 4.1.3.6
   Citrate -> Acetate + Oxaloacetate  (cytosol)
   Genes: WP_030596472.1

12. Succinate dehydrogenase, EC 1.3.5.1
   Flavin adenine dinucleotide reduced + Fumarate -> Flavin adenine dinucleotide oxidized + Succinate  (cytosol)
   Genes: WP_078655706.1 or (WP_007384241.1 and WP_030594832.1 and WP_030597425.1 and WP_030597428.1) or (WP_007384241.1 and WP_030594836.1 and WP_030597425.1 and WP_030597428.1) or (WP_007384241.1 and WP_030597425.1 and WP_030597428.1 and WP_030597430.1)

Genes: WP_030605864.1, WP_030596747.1, WP_030596472.1, WP_030595569.1, WP_030600973.1, WP_030605495.1, WP_030605498.1, WP_043454576.1, WP_007384241.1, WP_030594832.1, WP_030597425.1, WP_030597428.1, WP_030594836.1, WP_030597430.1, WP_030594905.1, WP_030594910.1, WP_030598340.1, WP_030597555.1, WP_030597199.1, WP_078655706.1, WP_030597616.1, WP_030597619.1

Subsystem: Citric Acid Cycle